IMP biosynthesis via de novo pathway in Thermobacillus composti KWC4

Class: Purine metabolism. Proteins placed by automatic annotation (unreviewed entries).

Sub-pathway: N(1)-(5-phospho-D-ribosyl)glycinamide from 5-phospho-alpha-D-ribose 1-diphosphate
Step 1 of 2: amidophosphoribosyltransferase (EC 2.4.2.14). Genes: purF (Theco_3095, L0EFU9)
  5-phospho-beta-D-ribosylamine + L-glutamate + diphosphate = 5-phospho-alpha-D-ribose 1-diphosphate + L-glutamine + H2O [RHEA:14905]
Step 2 of 2: phosphoribosylamine--glycine ligase (EC 6.3.4.13). Genes: purD (Theco_3090, L0EFU3)
  5-phospho-beta-D-ribosylamine + glycine + ATP = N(1)-(5-phospho-beta-D-ribosyl)glycinamide + ADP + phosphate + H(+) [RHEA:17453]

Sub-pathway: N(2)-formyl-N(1)-(5-phospho-D-ribosyl)glycinamide from N(1)-(5-phospho-D-ribosyl)glycinamide (10-formyl THF route)
Step 1 of 1: phosphoribosylglycinamide formyltransferase 1 (EC 2.1.2.2). Genes: purN (Theco_3093, L0EHI0)
  N(1)-(5-phospho-beta-D-ribosyl)glycinamide + (6R)-10-formyltetrahydrofolate = N(2)-formyl-N(1)-(5-phospho-beta-D-ribosyl)glycinamide + (6S)-5,6,7,8-tetrahydrofolate + H(+) [RHEA:15053]

Sub-pathway: 5-amino-1-(5-phospho-D-ribosyl)imidazole from N(2)-formyl-N(1)-(5-phospho-D-ribosyl)glycinamide
Step 1 of 2: phosphoribosylformylglycinamidine synthase (EC 6.3.5.3). Genes: purS (Theco_3098, L0EHI7), purL (Theco_3096, L0EHP2)
  N(2)-formyl-N(1)-(5-phospho-beta-D-ribosyl)glycinamide + L-glutamine + ATP + H2O = 2-formamido-N(1)-(5-O-phospho-beta-D-ribosyl)acetamidine + L-glutamate + ADP + phosphate + H(+) [RHEA:17129]
Step 1 of 2: phosphoribosylformylglycinamidine synthase (EC 6.3.5.3); glutaminase (EC 3.5.1.2). Genes: purQ (Theco_3097, L0EJ14)
  N(2)-formyl-N(1)-(5-phospho-beta-D-ribosyl)glycinamide + L-glutamine + ATP + H2O = 2-formamido-N(1)-(5-O-phospho-beta-D-ribosyl)acetamidine + L-glutamate + ADP + phosphate + H(+) [RHEA:17129]
  L-glutamine + H2O = L-glutamate + NH4(+) [RHEA:15889]
Step 2 of 2: phosphoribosylformylglycinamidine cyclo-ligase (EC 6.3.3.1). Genes: purM (Theco_3094, L0EH80)
  2-formamido-N(1)-(5-O-phospho-beta-D-ribosyl)acetamidine + ATP = 5-amino-1-(5-phospho-beta-D-ribosyl)imidazole + ADP + phosphate + H(+) [RHEA:23032]

Sub-pathway: 5-amino-1-(5-phospho-D-ribosyl)imidazole-4-carboxylate from 5-amino-1-(5-phospho-D-ribosyl)imidazole (N5-CAIR route)
Step 1 of 2: 5-(carboxyamino)imidazole ribonucleotide synthase (EC 6.3.4.18). Genes: purK (Theco_3101, L0EHP8)
  5-amino-1-(5-phospho-beta-D-ribosyl)imidazole + hydrogencarbonate + ATP = 5-carboxyamino-1-(5-phospho-D-ribosyl)imidazole + ADP + phosphate + 2 H(+) [RHEA:19317]
Step 2 of 2: 5-(carboxyamino)imidazole ribonucleotide mutase (EC 5.4.99.18). Genes: purE (Theco_3102, L0EJ27)
  5-carboxyamino-1-(5-phospho-D-ribosyl)imidazole + H(+) = 5-amino-1-(5-phospho-D-ribosyl)imidazole-4-carboxylate [RHEA:13193]

Sub-pathway: 5-amino-1-(5-phospho-D-ribosyl)imidazole-4-carboxamide from 5-amino-1-(5-phospho-D-ribosyl)imidazole-4-carboxylate
Step 1 of 2: phosphoribosylaminoimidazolesuccinocarboxamide synthase (EC 6.3.2.6). Genes: purC (Theco_3099, L0EH85)
  5-amino-1-(5-phospho-D-ribosyl)imidazole-4-carboxylate + L-aspartate + ATP = (2S)-2-[5-amino-1-(5-phospho-beta-D-ribosyl)imidazole-4-carboxamido]succinate + ADP + phosphate + 2 H(+) [RHEA:22628]
Step 2 of 2: adenylosuccinate lyase (EC 4.3.2.2). Genes: Theco_3100 (L0EFV4)
  N(6)-(1,2-dicarboxyethyl)-AMP = fumarate + AMP [RHEA:16853]
  (2S)-2-[5-amino-1-(5-phospho-beta-D-ribosyl)imidazole-4-carboxamido]succinate = 5-amino-1-(5-phospho-beta-D-ribosyl)imidazole-4-carboxamide + fumarate [RHEA:23920]

Sub-pathway: formate from 10-formyl-5,6,7,8-tetrahydrofolate
Step 1 of 1: formyltetrahydrofolate deformylase (EC 3.5.1.10). Genes: purU (Theco_0612, L0EAM9)
  (6R)-10-formyltetrahydrofolate + H2O = (6S)-5,6,7,8-tetrahydrofolate + formate + H(+) [RHEA:19833]

Not placed at a step:
Other members. Genes: Theco_3548 (L0EIQ0)
